Gut microbiome atlas model msp_1640: Amino sugar and nucleotide sugar metabolism
Organism: unclassified Bacteroidales [Alistipes] sp. CAG:831 (metagenomic species pangenome msp_1640)
9 reactions.
The model file names no subsystems; reactions are grouped by the subsystem or pathway that their identifiers have in BiGG, VMH, KEGG or MetaCyc, so a group may be only a fragment of its pathway.

- H2O + Chitobiose -> 2 N-Acetyl-D-glucosamine in the cytosol. Hexosaminidase (EC 3.2.1.52), no gene assigned.
- ATP + GLUM -> ADP + D-Glucosamine phosphate in the cytosol. ATP:D-glucosamine phosphotransferase (EC 2.7.1.1, 2.7.1.8), no gene assigned.
- H2O + D-Glucosamine phosphate <-> NH3 + D-fructose-6-phosphate in the cytosol. D-Glucosamine-6-phosphate ketol-isomerase(deaminating) (EC 3.5.99.6), no gene assigned.
- D-Glucosamine1-phosphate <-> D-Glucosamine phosphate in the cytosol. D-Glucosamine 1-phosphate 1,6-phosphomutase (EC 5.4.2.10, 5.4.2.2), no gene assigned.
- Acetyl-CoA + D-Glucosamine1-phosphate -> CoA + H+ + N-Acetyl-D-glucosamine1-phosphate in the cytosol. Acetyl-CoA:D-glucosamine-1-phosphate N-acetyltransferase (EC 2.3.1.157, 2.3.1.4), no gene assigned.
- UTP + N-Acetyl-D-glucosamine1-phosphate <-> PPi + UDP-N-acetylglucosamine in the cytosol. UTP:N-acetyl-alpha-D-glucosamine-1-phosphate uridylyltransferase (EC 2.7.7.23), no gene assigned.
- UDP-N-acetylglucosamine + Phosphoenolpyruvate <-> Phosphate + H+ + UDP-N-acetylglucosamine enolpyruvate in the cytosol. Phosphoenolpyruvate:UDP-N-acetyl-D-glucosamine (EC 2.5.1.7), no gene assigned.
- NADH + H+ + UDP-N-acetylglucosamine enolpyruvate -> NAD + UDP-MurNAc in the cytosol. UDP-N-acetylmuramate:NADP+ oxidoreductase (EC 1.1.1.158), no gene assigned.
- NADPH + H+ + UDP-N-acetylglucosamine enolpyruvate -> NADP + UDP-MurNAc in the cytosol. UDP-N-acetylmuramate:NADP+ oxidoreductase (EC 1.1.1.158), no gene assigned.